Lysine biosynthesis - Helicobacter pullorum
KEGG pathway hpul00300
Organism: Helicobacter pullorum (Prokaryotes > Bacteria > Campylobacterota > Helicobacter)
Derived from the reference map by orthology, which does not show that the pathway is active here.
Only part of this genome's gene assignments is listed here.
Class: Metabolism > Amino acid metabolism

Lysine biosynthesis, succinyl-DAP pathway, aspartate => lysine (module M00016, complete in this genome)
(1) L-Aspartate => 4-Phospho-L-aspartate. ATP + L-Aspartate <=> ADP + 4-Phospho-L-aspartate (R00480, EC 2.7.2.4). Catalysed by aspartate kinase: lysC (NCTC13154_01009).
(2) 4-Phospho-L-aspartate => L-Aspartate 4-semialdehyde. L-Aspartate 4-semialdehyde + Orthophosphate + NADP+ <=> 4-Phospho-L-aspartate + NADPH + H+ (R02291, EC 1.2.1.11). Catalysed by aspartate-semialdehyde dehydrogenase: asd (NCTC13154_00837).
(3) L-Aspartate 4-semialdehyde => (2S,4S)-4-Hydroxy-2,3,4,5-tetrahydrodipicolinate. L-Aspartate 4-semialdehyde + Pyruvate <=> (2S,4S)-4-Hydroxy-2,3,4,5-tetrahydrodipicolinate + H2O (R10147, EC 4.3.3.7). Catalysed by 4-hydroxy-tetrahydrodipicolinate synthase: dapA (NCTC13154_00470).
(4) (2S,4S)-4-Hydroxy-2,3,4,5-tetrahydrodipicolinate => 2,3,4,5-Tetrahydrodipicolinate. 2,3,4,5-Tetrahydrodipicolinate + NAD+ + H2O <=> (2S,4S)-4-Hydroxy-2,3,4,5-tetrahydrodipicolinate + NADH + H+ (R04198, EC 1.17.1.8). Catalysed by 4-hydroxy-tetrahydrodipicolinate reductase: dapB (NCTC13154_01433). Alternatively: 2,3,4,5-Tetrahydrodipicolinate + NADP+ + H2O <=> (2S,4S)-4-Hydroxy-2,3,4,5-tetrahydrodipicolinate + NADPH + H+ (R04199, EC 1.17.1.8). Catalysed by 4-hydroxy-tetrahydrodipicolinate reductase: dapB.
(5) 2,3,4,5-Tetrahydrodipicolinate => N-Succinyl-2-L-amino-6-oxoheptanedioate. Succinyl-CoA + 2,3,4,5-Tetrahydrodipicolinate + H2O <=> CoA + N-Succinyl-2-L-amino-6-oxoheptanedioate (R04365, EC 2.3.1.117). Catalysed by 2,3,4,5-tetrahydropyridine-2,6-dicarboxylate N-succinyltransferase: dapD (NCTC13154_01053).
(6) N-Succinyl-2-L-amino-6-oxoheptanedioate <=> N-Succinyl-LL-2,6-diaminoheptanedioate. N-Succinyl-LL-2,6-diaminoheptanedioate + 2-Oxoglutarate <=> N-Succinyl-2-L-amino-6-oxoheptanedioate + L-Glutamate (R04475, EC 2.6.1.17). Catalysed by acetylornithine/N-succinyldiaminopimelate aminotransferase: argD (NCTC13154_01469).
(7) N-Succinyl-LL-2,6-diaminoheptanedioate => LL-2,6-Diaminoheptanedioate. N-Succinyl-LL-2,6-diaminoheptanedioate + H2O <=> Succinate + LL-2,6-Diaminoheptanedioate (R02734, EC 3.5.1.18). Catalysed by succinyl-diaminopimelate desuccinylase: dapE (NCTC13154_00863).
(8) LL-2,6-Diaminoheptanedioate <=> meso-2,6-Diaminoheptanedioate (R02735, EC 5.1.1.7). Catalysed by diaminopimelate epimerase: dapF (NCTC13154_01256).
(9) meso-2,6-Diaminoheptanedioate => L-Lysine. meso-2,6-Diaminoheptanedioate <=> L-Lysine + CO2 (R00451, EC 4.1.1.20). Catalysed by diaminopimelate decarboxylase: lysA (NCTC13154_00715).

Further reactions
  meso-2,6-Diaminoheptanedioate => UDP-N-acetylmuramoyl-L-alanyl-gamma-D-glutamyl-meso-2,6-diaminopimelate. ATP + UDP-N-acetylmuramoyl-L-alanyl-D-glutamate + meso-2,6-Diaminoheptanedioate <=> ADP + Orthophosphate + UDP-N-acetylmuramoyl-L-alanyl-gamma-D-glutamyl-meso-2,6-diaminopimelate (R02788, EC 6.3.2.13). Catalysed by UDP-N-acetylmuramoyl-L-alanyl-D-glutamate--2,6-diaminopimelate ligase: murE (NCTC13154_00319).
  UDP-N-acetylmuramoyl-L-alanyl-gamma-D-glutamyl-meso-2,6-diaminopimelate => UDP-N-acetylmuramoyl-L-alanyl-D-glutamyl-6-carboxy-L-lysyl-D-alanyl-D-alanine. ATP + UDP-N-acetylmuramoyl-L-alanyl-gamma-D-glutamyl-meso-2,6-diaminopimelate + D-Alanyl-D-alanine <=> ADP + Orthophosphate + UDP-N-acetylmuramoyl-L-alanyl-D-glutamyl-6-carboxy-L-lysyl-D-alanyl-D-alanine (R04617, EC 6.3.2.10). Catalysed by UDP-N-acetylmuramoyl-tripeptide--D-alanyl-D-alanine ligase: murF (NCTC13154_01310).
  L-Homoserine <=> L-Aspartate 4-semialdehyde. L-Homoserine + NAD+ <=> L-Aspartate 4-semialdehyde + NADH + H+ (R01773, EC 1.1.1.3). Catalysed by homoserine dehydrogenase: hom (NCTC13154_00022).
  L-Homoserine <=> L-Aspartate 4-semialdehyde. L-Homoserine + NADP+ <=> L-Aspartate 4-semialdehyde + NADPH + H+ (R01775, EC 1.1.1.3). Catalysed by homoserine dehydrogenase: hom.

Modules complete in this genome
  Lysine biosynthesis, succinyl-DAP pathway, aspartate => lysine (M00016)
